One subsystem of Gut microbiome atlas model msp_1568, a genome-scale metabolic model of unclassified Prevotella (metagenomic species pangenome msp_1568): 3 reactions.
The model file names no subsystems; reactions are grouped by the subsystem or pathway that their identifiers have in BiGG, VMH, KEGG or MetaCyc, so a group may be only a fragment of its pathway.

reaction | equation | compartment | EC | gene rule | PMID
N-Formylanthranilate amidohydrolase | H2O + Formylanthranilate <=> Formate + H+ + Anthranilate | cytosol | 3.5.1.9 | - | -
N-Formyl-L-kynurenine amidohydrolase | H2O + N-Formylkynurenine <=> Formate + H+ + L-Kynurenine | cytosol | 3.5.1.9 | - | -
Aryl-formylamine amidohydrolase | H2O + 5-Hydroxy-N-formylkynurenine <=> Formate + H+ + 5-Hydroxykynurenine | cytosol | 3.5.1.9 | - | -

Subsystem: Tryptophan metabolism